ecMitoYeast_batch_w_carriers (mitoYeast-GEM): Reactions with no subsystem (part 23 of 34)
Organism: Saccharomyces cerevisiae S288C
4794 reactions and 1182 genes.

- phosphatidylethanolamine (1-16:1, 2-18:1) [endoplasmic reticulum membrane] -> phosphatidylethanolamine (1-16:1, 2-18:1) [lipid particle]. phosphatidylethanolamine (1-16:1, 2-18:1) transport, ER membrane-lipid particle, no gene assigned.
- phosphatidylethanolamine (1-16:1, 2-18:1) [lipid particle] -> phosphatidylethanolamine (1-16:1, 2-18:1) [endoplasmic reticulum membrane]. phosphatidylethanolamine (1-16:1, 2-18:1) transport, ER membrane-lipid particle (reversible), no gene assigned.
- phosphatidylethanolamine (1-16:1, 2-18:1) [endoplasmic reticulum membrane] -> phosphatidylethanolamine (1-16:1, 2-18:1) [mitochondrial membrane]. phosphatidylethanolamine (1-16:1, 2-18:1) transport, mitochondrial membrane-ER membrane (reversible), no gene assigned.
- phosphatidylethanolamine (1-16:1, 2-18:1) [mitochondrial membrane] -> phosphatidylethanolamine (1-16:1, 2-18:1) [endoplasmic reticulum membrane]. phosphatidylethanolamine (1-16:1, 2-18:1) transport, mitochondrial membrane-ER membrane, no gene assigned.
- phosphatidylethanolamine (1-16:1, 2-18:1) [endoplasmic reticulum membrane] -> phosphatidylethanolamine (1-16:1, 2-18:1) [vacuolar membrane]. phosphatidylethanolamine (1-16:1, 2-18:1) transport, vacuolar membrane-ER membrane (reversible), no gene assigned.
- phosphatidylethanolamine (1-16:1, 2-18:1) [vacuolar membrane] -> phosphatidylethanolamine (1-16:1, 2-18:1) [endoplasmic reticulum membrane]. phosphatidylethanolamine (1-16:1, 2-18:1) transport, vacuolar membrane-ER membrane, no gene assigned.
- phosphatidylethanolamine (1-16:1, 2-18:1) [endoplasmic reticulum membrane] + 2.1786e-06 holo_prot_P39524 [cytoplasm] -> phosphatidylethanolamine (1-16:1, 2-18:1) [cell envelope]. phosphatidylethanolamine (1-16:1, 2-18:1) transport, ER membrane-cell envelope (No1), encoded by DRS2 [YAL026C].
- phosphatidylethanolamine (1-16:1, 2-18:1) [cell envelope] + 2.1786e-06 holo_prot_P39524 [cytoplasm] -> phosphatidylethanolamine (1-16:1, 2-18:1) [endoplasmic reticulum membrane]. phosphatidylethanolamine (1-16:1, 2-18:1) transport, ER membrane-cell envelope (reversible) (No1), encoded by DRS2 [YAL026C].
- phosphatidylethanolamine (1-16:1, 2-18:1) [endoplasmic reticulum membrane] + 2.1786e-06 holo_prot_P39524 [cytoplasm] -> phosphatidylethanolamine (1-16:1, 2-18:1) [Golgi membrane]. phosphatidylethanolamine (1-16:1, 2-18:1) transport, Golgi membrane-ER membrane (reversible) (No1), encoded by DRS2 [YAL026C].
- phosphatidylethanolamine (1-18:0, 2-18:1) [Golgi membrane] + 2.1786e-06 holo_prot_P39524 [cytoplasm] -> phosphatidylethanolamine (1-18:0, 2-18:1) [endoplasmic reticulum membrane]. phosphatidylethanolamine (1-18:0, 2-18:1) transport, Golgi membrane-ER membrane (No1), encoded by DRS2 [YAL026C].
- phosphatidylethanolamine (1-18:0, 2-18:1) [endoplasmic reticulum membrane] -> 0.746062 phosphatidylethanolamine backbone [endoplasmic reticulum membrane] + 0.284483 C18:0 chain [cytoplasm] + 0.282467 C18:1 chain [cytoplasm]. phosphatidylethanolamine (1-18:0, 2-18:1) [endoplasmic reticulum membrane] SLIME rxn, no gene assigned.
- phosphatidylethanolamine (1-18:0, 2-18:1) [endoplasmic reticulum membrane] -> phosphatidylethanolamine (1-18:0, 2-18:1) [lipid particle]. phosphatidylethanolamine (1-18:0, 2-18:1) transport, ER membrane-lipid particle, no gene assigned.
- phosphatidylethanolamine (1-18:0, 2-18:1) [lipid particle] -> phosphatidylethanolamine (1-18:0, 2-18:1) [endoplasmic reticulum membrane]. phosphatidylethanolamine (1-18:0, 2-18:1) transport, ER membrane-lipid particle (reversible), no gene assigned.
- phosphatidylethanolamine (1-18:0, 2-18:1) [endoplasmic reticulum membrane] -> phosphatidylethanolamine (1-18:0, 2-18:1) [mitochondrial membrane]. phosphatidylethanolamine (1-18:0, 2-18:1) transport, mitochondrial membrane-ER membrane (reversible), no gene assigned.
- phosphatidylethanolamine (1-18:0, 2-18:1) [mitochondrial membrane] -> phosphatidylethanolamine (1-18:0, 2-18:1) [endoplasmic reticulum membrane]. phosphatidylethanolamine (1-18:0, 2-18:1) transport, mitochondrial membrane-ER membrane, no gene assigned.
- phosphatidylethanolamine (1-18:0, 2-18:1) [endoplasmic reticulum membrane] -> phosphatidylethanolamine (1-18:0, 2-18:1) [vacuolar membrane]. phosphatidylethanolamine (1-18:0, 2-18:1) transport, vacuolar membrane-ER membrane (reversible), no gene assigned.
- phosphatidylethanolamine (1-18:0, 2-18:1) [vacuolar membrane] -> phosphatidylethanolamine (1-18:0, 2-18:1) [endoplasmic reticulum membrane]. phosphatidylethanolamine (1-18:0, 2-18:1) transport, vacuolar membrane-ER membrane, no gene assigned.
- phosphatidylethanolamine (1-18:0, 2-18:1) [endoplasmic reticulum membrane] + 2.1786e-06 holo_prot_P39524 [cytoplasm] -> phosphatidylethanolamine (1-18:0, 2-18:1) [cell envelope]. phosphatidylethanolamine (1-18:0, 2-18:1) transport, ER membrane-cell envelope (No1), encoded by DRS2 [YAL026C].
- phosphatidylethanolamine (1-18:0, 2-18:1) [cell envelope] + 2.1786e-06 holo_prot_P39524 [cytoplasm] -> phosphatidylethanolamine (1-18:0, 2-18:1) [endoplasmic reticulum membrane]. phosphatidylethanolamine (1-18:0, 2-18:1) transport, ER membrane-cell envelope (reversible) (No1), encoded by DRS2 [YAL026C].
- phosphatidylethanolamine (1-18:0, 2-18:1) [endoplasmic reticulum membrane] + 2.1786e-06 holo_prot_P39524 [cytoplasm] -> phosphatidylethanolamine (1-18:0, 2-18:1) [Golgi membrane]. phosphatidylethanolamine (1-18:0, 2-18:1) transport, Golgi membrane-ER membrane (reversible) (No1), encoded by DRS2 [YAL026C].
- phosphatidylethanolamine (1-18:1, 2-18:1) [Golgi membrane] + 2.1786e-06 holo_prot_P39524 [cytoplasm] -> phosphatidylethanolamine (1-18:1, 2-18:1) [endoplasmic reticulum membrane]. phosphatidylethanolamine (1-18:1, 2-18:1) transport, Golgi membrane-ER membrane (No1), encoded by DRS2 [YAL026C].
- phosphatidylethanolamine (1-18:1, 2-18:1) [endoplasmic reticulum membrane] -> 0.744046 phosphatidylethanolamine backbone [endoplasmic reticulum membrane] + 0.564934 C18:1 chain [cytoplasm]. phosphatidylethanolamine (1-18:1, 2-18:1) [endoplasmic reticulum membrane] SLIME rxn, no gene assigned.
- phosphatidylethanolamine (1-18:1, 2-18:1) [endoplasmic reticulum membrane] -> phosphatidylethanolamine (1-18:1, 2-18:1) [lipid particle]. phosphatidylethanolamine (1-18:1, 2-18:1) transport, ER membrane-lipid particle, no gene assigned.
- phosphatidylethanolamine (1-18:1, 2-18:1) [lipid particle] -> phosphatidylethanolamine (1-18:1, 2-18:1) [endoplasmic reticulum membrane]. phosphatidylethanolamine (1-18:1, 2-18:1) transport, ER membrane-lipid particle (reversible), no gene assigned.
- phosphatidylethanolamine (1-18:1, 2-18:1) [endoplasmic reticulum membrane] -> phosphatidylethanolamine (1-18:1, 2-18:1) [mitochondrial membrane]. phosphatidylethanolamine (1-18:1, 2-18:1) transport, mitochondrial membrane-ER membrane (reversible), no gene assigned.
- phosphatidylethanolamine (1-18:1, 2-18:1) [mitochondrial membrane] -> phosphatidylethanolamine (1-18:1, 2-18:1) [endoplasmic reticulum membrane]. phosphatidylethanolamine (1-18:1, 2-18:1) transport, mitochondrial membrane-ER membrane, no gene assigned.
- phosphatidylethanolamine (1-18:1, 2-18:1) [endoplasmic reticulum membrane] -> phosphatidylethanolamine (1-18:1, 2-18:1) [vacuolar membrane]. phosphatidylethanolamine (1-18:1, 2-18:1) transport, vacuolar membrane-ER membrane (reversible), no gene assigned.
- phosphatidylethanolamine (1-18:1, 2-18:1) [vacuolar membrane] -> phosphatidylethanolamine (1-18:1, 2-18:1) [endoplasmic reticulum membrane]. phosphatidylethanolamine (1-18:1, 2-18:1) transport, vacuolar membrane-ER membrane, no gene assigned.
- phosphatidylethanolamine (1-18:1, 2-18:1) [endoplasmic reticulum membrane] + 2.1786e-06 holo_prot_P39524 [cytoplasm] -> phosphatidylethanolamine (1-18:1, 2-18:1) [cell envelope]. phosphatidylethanolamine (1-18:1, 2-18:1) transport, ER membrane-cell envelope (No1), encoded by DRS2 [YAL026C].
- phosphatidylethanolamine (1-18:1, 2-18:1) [cell envelope] + 2.1786e-06 holo_prot_P39524 [cytoplasm] -> phosphatidylethanolamine (1-18:1, 2-18:1) [endoplasmic reticulum membrane]. phosphatidylethanolamine (1-18:1, 2-18:1) transport, ER membrane-cell envelope (reversible) (No1), encoded by DRS2 [YAL026C].
- phosphatidylethanolamine (1-18:1, 2-18:1) [endoplasmic reticulum membrane] + 2.1786e-06 holo_prot_P39524 [cytoplasm] -> phosphatidylethanolamine (1-18:1, 2-18:1) [Golgi membrane]. phosphatidylethanolamine (1-18:1, 2-18:1) transport, Golgi membrane-ER membrane (reversible) (No1), encoded by DRS2 [YAL026C].
- 47.5548 prot_pool -> holo_prot_P39525 in the cytoplasm. draw_prot_P39525, encoded by CEM1 [YER061C].
- 86.5822 prot_pool -> apo_prot_P39533 in the cytoplasm. draw_prot_P39533, encoded by ACO2 [YJL200C].
- 36.2334 prot_pool -> holo_prot_P39540 in the cytoplasm. draw_prot_P39540, encoded by ELO1 [YJL196C].
- 44.6458 prot_pool -> apo_prot_P39676 in the cytoplasm. draw_prot_P39676, encoded by YHB1 [YGR234W].
- 49.0179 prot_pool -> holo_prot_P39683 in the cytoplasm. draw_prot_P39683, encoded by NPT1 [YOR209C].
- 114.827 prot_pool -> holo_prot_P39692 in the cytoplasm. draw_prot_P39692, encoded by MET10 [YFR030W].
- 49.6265 prot_pool -> holo_prot_P39708 in the cytoplasm. draw_prot_P39708, encoded by GDH3 [YAL062W].
- 46.0981 prot_pool -> holo_prot_P39713 in the cytoplasm. draw_prot_P39713, encoded by BDH2 [YAL061W].
- (R)-acetoin + NAD + 1.8519e-06 holo_prot_P39713 -> H+ + NADH + diacetyl in the cytoplasm. (R)-Acetoin:NAD+ oxidoreductase (No1), encoded by BDH2 [YAL061W].
- H+ + NADH + diacetyl + 1.5347e-05 holo_prot_P39713 -> (R)-acetoin + NAD in the cytoplasm. (R)-Acetoin:NAD+ oxidoreductase (reversible) (No1), encoded by BDH2 [YAL061W].
- (R)-acetoin [cytoplasm] + H+ [cytoplasm] -> H+ [nucleus] + (R)-acetoin [nucleus]. (R)-acetoin transport, no gene assigned.
- H+ [nucleus] + (R)-acetoin [nucleus] -> (R)-acetoin [cytoplasm] + H+ [cytoplasm]. (R)-acetoin transport (reversible), no gene assigned.
- NAD [nucleus] + (R)-acetoin [nucleus] + 1.8519e-06 holo_prot_P39713 [cytoplasm] -> H+ [cytoplasm] + diacetyl [nucleus] + NADH [nucleus]. Probable diacetyl reductase [(R)-acetoin forming] 2 (EC 1.1.1.303) (No1), encoded by BDH2 [YAL061W].
- H+ [cytoplasm] + diacetyl [nucleus] + NADH [nucleus] + 1.5347e-05 holo_prot_P39713 [cytoplasm] -> NAD [nucleus] + (R)-acetoin [nucleus]. Probable diacetyl reductase [(R)-acetoin forming] 2 (EC 1.1.1.303) (reversible) (No1), encoded by BDH2 [YAL061W].
- 41.5815 prot_pool -> holo_prot_P39714 in the cytoplasm. draw_prot_P39714, encoded by BDH1 [YAL060W].
- 18.7928 prot_pool -> apo_prot_P39726 in the cytoplasm. draw_prot_P39726, encoded by GCV3 [YAL044C].
- 112.267 prot_pool -> holo_prot_P39730 in the cytoplasm. draw_prot_P39730, encoded by FUN12 [YAL035W].
- 36.9603 prot_pool -> holo_prot_P39953 in the cytoplasm. draw_prot_P39953, encoded by YEA6 [YEL006W].
- 49.125 prot_pool -> holo_prot_P39954 in the cytoplasm. draw_prot_P39954, encoded by SAH1 [YER043C].
- 65.8796 prot_pool -> holo_prot_P39965 in the cytoplasm. draw_prot_P39965, encoded by AIM10 [YER087W].
- 55.2244 prot_pool -> holo_prot_P39976 in the cytoplasm. draw_prot_P39976, encoded by DLD3 [YEL071W].
- 18.8141 prot_pool -> holo_prot_P39979 in the cytoplasm. draw_prot_P39979, encoded by HPA3 [YEL066W].
- 135.267 prot_pool -> holo_prot_P39986 in the cytoplasm. draw_prot_P39986, encoded by SPF1 [YEL031W].
- ATP [cytoplasm] + H2O [cytoplasm] + Mn(2+) [cytoplasm] + 1.1111e-05 holo_prot_P39986 [cytoplasm] -> ADP [cytoplasm] + H+ [cytoplasm] + phosphate [cytoplasm] + Mn(2+) [endoplasmic reticulum]. Manganese-transporting ATPase 1 (EC 3.6.3.-) (No1), encoded by SPF1 [YEL031W].
- ADP [cytoplasm] + H+ [cytoplasm] + phosphate [cytoplasm] + Mn(2+) [endoplasmic reticulum] + 1.3889e-05 holo_prot_P39986 [cytoplasm] -> ATP [cytoplasm] + H2O [cytoplasm] + Mn(2+) [cytoplasm]. Manganese-transporting ATPase 1 (EC 3.6.3.-) (reversible) (No1), encoded by SPF1 [YEL031W].
- H+ [cytoplasm] + Mn(2+) [cytoplasm] -> H+ [extracellular] + Mn(2+) [extracellular]. Mn(2+) transport (reversible), encoded by HIP1 [YGR191W].
- H+ [extracellular] + Mn(2+) [extracellular] -> H+ [cytoplasm] + Mn(2+) [cytoplasm]. Mn(2+) transport, encoded by HIP1 [YGR191W].
- 35.5588 prot_pool -> holo_prot_P39988 in the cytoplasm. draw_prot_P39988, encoded by BUD16 [YEL029C].
- 71.8513 prot_pool -> holo_prot_P40009 in the cytoplasm. draw_prot_P40009, encoded by YND1 [YER005W].
- 25.5631 prot_pool -> holo_prot_P40011 in the cytoplasm. draw_prot_P40011, encoded by YER010C.
- 59.7023 prot_pool -> holo_prot_P40012 in the cytoplasm. draw_prot_P40012, encoded by HEM14 [YER014W].
- 53.94 prot_pool -> holo_prot_P40015 in the cytoplasm. draw_prot_P40015, encoded by ISC1 [YER019W].
- holo_prot_P40015 [cytoplasm] + 0.0881174 holo_prot_Q08176 [mitochondrial outer membrane] + 0.0881174 holo_prot_Q3E798 [mitochondrial outer membrane] -> holo_prot_P40015 [mitochondrial outer membrane]. holo_prot_P40015 translocation, encoded by MIM1 [YOL026C] and MIM2 [YLR099W-A] and TOM70 [YNL121C].
- 103.333 prot_pool -> holo_prot_P40017 in the cytoplasm. draw_prot_P40017, encoded by YAT2 [YER024W].
- 37.7185 prot_pool -> holo_prot_P40025 in the cytoplasm. draw_prot_P40025, encoded by PHM8 [YER037W].
- 21.1406 prot_pool -> holo_prot_P40029 in the cytoplasm. draw_prot_P40029, encoded by MXR1 [YER042W].
- 33.5279 prot_pool -> holo_prot_P40035 in the cytoplasm. draw_prot_P40035, encoded by PIC2 [YER053C].
- 56.6921 prot_pool -> holo_prot_P40047 in the cytoplasm. draw_prot_P40047, encoded by ALD5 [YER073W].
- 51.1927 prot_pool -> holo_prot_P40054 in the cytoplasm. draw_prot_P40054, encoded by SER3 [YER081W].
- 54.6579 prot_pool -> holo_prot_P40086 in the cytoplasm. draw_prot_P40086, encoded by COX15 [YER141W].
- 24.0586 prot_pool -> holo_prot_P40099 in the cytoplasm. draw_prot_P40099, encoded by FAU1 [YER183C].
- 5-formyltetrahydrofolic acid + ATP + H2O + 0.00027778 holo_prot_P40099 -> 10-formyl-THF + ADP + H+ + phosphate in the cytoplasm. 5-formyltetrahydrofolate:10-formyltetrahydrofolate isomerase (No1), encoded by FAU1 [YER183C].
- 10-formyl-THF + L-tyrosine -> H+ + N-formyl-L-tyrosine + THF in the cytoplasm. L-tyrosine N-formyltransferase, encoded by DIT1 [YDR403W].
- 27.8134 prot_pool -> holo_prot_P40106 in the cytoplasm. draw_prot_P40106, encoded by GPP2 [YER062C].
- 2.489e-05 holo_prot_P40106 + pmet_r_4435 -> glycerol + phosphate in the cytoplasm. glycerol-1-phosphate phosphohydrolase (No2), encoded by GPP2 [YER062C].
- glycerol [cytoplasm] -> glycerol [extracellular]. glycerol transport via channel, encoded by AQY3 [YFL054C] or FPS1 [YLL043W].
- glycerol [extracellular] + H+ [extracellular] -> glycerol [cytoplasm] + H+ [cytoplasm]. glycerol transport, encoded by STL1 [YDR536W] or GUP1 [YGL084C] or GUP2 [YPL189W].
- glycerol [cytoplasm] -> glycerol [lipid particle]. glycerol transport, lipid particle-cytoplasm (reversible), no gene assigned.
- glycerol [lipid particle] -> glycerol [cytoplasm]. glycerol transport, lipid particle-cytoplasm, no gene assigned.
- 62.7734 prot_pool -> holo_prot_P40215 in the cytoplasm. draw_prot_P40215, encoded by NDE1 [YMR145C].
- 73.6118 prot_pool -> holo_prot_P40308 in the cytoplasm. draw_prot_P40308, encoded by TGL3 [YMR313C].
- 39.4648 prot_pool -> holo_prot_P40319 in the cytoplasm. draw_prot_P40319, encoded by ELO3 [YLR372W].
- 75.3924 prot_pool -> holo_prot_P40345 in the cytoplasm. draw_prot_P40345, encoded by LRO1 [YNR008W].
- 38.3464 prot_pool -> holo_prot_P40350 in the cytoplasm. draw_prot_P40350, encoded by ALG5 [YPL227C].
- 67.3842 prot_pool -> holo_prot_P40351 in the cytoplasm. draw_prot_P40351, encoded by ALG8 [YOR067C].
- 61.0353 prot_pool -> holo_prot_P40353 in the cytoplasm. draw_prot_P40353, encoded by ATF1 [YOR377W].
- 65.6095 prot_pool -> holo_prot_P40360 in the cytoplasm. draw_prot_P40360, encoded by ARG2 [YJL071W].
- 33.9338 prot_pool -> holo_prot_P40363 in the cytoplasm. draw_prot_P40363, encoded by YJL068C.
- 77.5215 prot_pool -> holo_prot_P40416 in the cytoplasm. draw_prot_P40416, encoded by ATM1 [YMR301C].
- 93.4162 prot_pool -> holo_prot_P40433 in the cytoplasm. draw_prot_P40433, encoded by PFK26 [YIL107C].
- 35.0319 prot_pool -> holo_prot_P40459 in the cytoplasm. draw_prot_P40459, encoded by PAN6 [YIL145C].
- 34.4088 prot_pool -> holo_prot_P40464 in the cytoplasm. draw_prot_P40464, encoded by FLX1 [YIL134W].
- 32.8136 prot_pool -> holo_prot_P40471 in the cytoplasm. draw_prot_P40471, encoded by AYR1 [YIL124W].
- 40.0685 prot_pool -> holo_prot_P40495 in the cytoplasm. draw_prot_P40495, encoded by LYS12 [YIL094C].
- 41.8664 prot_pool -> holo_prot_P40506 in the cytoplasm. draw_prot_P40506, encoded by CAB2 [YIL083C].
- 51.1878 prot_pool -> holo_prot_P40510 in the cytoplasm. draw_prot_P40510, encoded by SER33 [YIL074C].
- 130.217 prot_pool -> holo_prot_P40527 in the cytoplasm. draw_prot_P40527, encoded by NEO1 [YIL048W].
- 2.1786e-06 holo_prot_P40527 [cytoplasm] + pmet_r_3813 [endoplasmic reticulum membrane] -> phosphatidyl-L-serine (1-16:0, 2-16:1) [Golgi membrane]. phosphatidyl-L-serine (1-16:0, 2-16:1) transport, ER membrane-Golgi membrane (No1), encoded by NEO1 [YIL048W].
- phosphatidyl-L-serine (1-16:0, 2-16:1) -> pmet_r_3813_REV in the Golgi membrane. phosphatidyl-L-serine (1-16:0, 2-16:1) transport, ER membrane-Golgi membrane (reversible) (arm), encoded by NEO1 [YIL048W] or DNF3 [YMR162C].
- 2.1786e-06 holo_prot_P40527 [cytoplasm] + pmet_r_3813_REV [Golgi membrane] -> phosphatidyl-L-serine (1-16:0, 2-16:1) [endoplasmic reticulum membrane]. phosphatidyl-L-serine (1-16:0, 2-16:1) transport, ER membrane-Golgi membrane (reversible) (No1), encoded by NEO1 [YIL048W].
- phosphatidyl-L-serine (1-16:0, 2-16:1) [endoplasmic reticulum membrane] -> 0.733964 phosphatidyl-L-serine backbone [endoplasmic reticulum membrane] + 0.256429 C16:0 chain [cytoplasm] + 0.254413 C16:1 chain [cytoplasm]. phosphatidyl-L-serine (1-16:0, 2-16:1) [endoplasmic reticulum membrane] SLIME rxn, no gene assigned.
- phosphatidyl-L-serine backbone [endoplasmic reticulum membrane] -> phosphatidyl-L-serine backbone [cytoplasm]. phosphatidyl-L-serine transport, ER membrane-cytoplasm, no gene assigned.
- phosphatidyl-L-serine backbone [cytoplasm] -> phosphatidyl-L-serine backbone [endoplasmic reticulum membrane]. phosphatidyl-L-serine transport, ER membrane-cytoplasm (reversible), no gene assigned.
- phosphatidyl-L-serine (1-16:0, 2-16:1) [endoplasmic reticulum membrane] -> phosphatidyl-L-serine (1-16:0, 2-16:1) [mitochondrial membrane]. phosphatidyl-L-serine (1-16:0, 2-16:1) transport, ER membrane-mitochondrial membrane, no gene assigned.
- phosphatidyl-L-serine (1-16:0, 2-16:1) [mitochondrial membrane] -> phosphatidyl-L-serine (1-16:0, 2-16:1) [endoplasmic reticulum membrane]. phosphatidyl-L-serine (1-16:0, 2-16:1) transport, ER membrane-mitochondrial membrane (reversible), no gene assigned.
- phosphatidyl-L-serine (1-16:0, 2-16:1) [endoplasmic reticulum membrane] -> phosphatidyl-L-serine (1-16:0, 2-16:1) [vacuolar membrane]. phosphatidyl-L-serine (1-16:0, 2-16:1) transport, ER membrane-vacuolar membrane, no gene assigned.
- phosphatidyl-L-serine (1-16:0, 2-16:1) [vacuolar membrane] -> phosphatidyl-L-serine (1-16:0, 2-16:1) [endoplasmic reticulum membrane]. phosphatidyl-L-serine (1-16:0, 2-16:1) transport, ER membrane-vacuolar membrane (reversible), no gene assigned.
- phosphatidyl-L-serine (1-16:0, 2-16:1) -> pmet_r_3813 in the endoplasmic reticulum membrane. phosphatidyl-L-serine (1-16:0, 2-16:1) transport, ER membrane-Golgi membrane (arm), encoded by NEO1 [YIL048W] or DNF3 [YMR162C].
- 2.1786e-06 holo_prot_Q12674 [cytoplasm] + pmet_r_3813 [endoplasmic reticulum membrane] -> phosphatidyl-L-serine (1-16:0, 2-16:1) [Golgi membrane]. phosphatidyl-L-serine (1-16:0, 2-16:1) transport, ER membrane-Golgi membrane (No2), encoded by DNF3 [YMR162C].
- phosphatidyl-L-serine (1-16:0, 2-16:1) [endoplasmic reticulum membrane] + 2.1786e-06 holo_prot_P40527 [cytoplasm] -> phosphatidyl-L-serine (1-16:0, 2-16:1) [cell envelope]. phosphatidyl-L-serine (1-16:0, 2-16:1) transport, ER membrane-cell envelope (No1), encoded by NEO1 [YIL048W].
- phosphatidyl-L-serine (1-16:0, 2-16:1) [cell envelope] + 2.1786e-06 holo_prot_P40527 [cytoplasm] -> phosphatidyl-L-serine (1-16:0, 2-16:1) [endoplasmic reticulum membrane]. phosphatidyl-L-serine (1-16:0, 2-16:1) transport, ER membrane-cell envelope (reversible) (No1), encoded by NEO1 [YIL048W].
- 2.1786e-06 holo_prot_Q12674 [cytoplasm] + pmet_r_3813_REV [Golgi membrane] -> phosphatidyl-L-serine (1-16:0, 2-16:1) [endoplasmic reticulum membrane]. phosphatidyl-L-serine (1-16:0, 2-16:1) transport, ER membrane-Golgi membrane (reversible) (No2), encoded by DNF3 [YMR162C].
- 2.1786e-06 holo_prot_P40527 [cytoplasm] + pmet_r_3814 [endoplasmic reticulum membrane] -> phosphatidyl-L-serine (1-16:1, 2-16:1) [Golgi membrane]. phosphatidyl-L-serine (1-16:1, 2-16:1) transport, ER membrane-Golgi membrane (No1), encoded by NEO1 [YIL048W].
- phosphatidyl-L-serine (1-16:1, 2-16:1) -> pmet_r_3814_REV in the Golgi membrane. phosphatidyl-L-serine (1-16:1, 2-16:1) transport, ER membrane-Golgi membrane (reversible) (arm), encoded by NEO1 [YIL048W] or DNF3 [YMR162C].
- 2.1786e-06 holo_prot_P40527 [cytoplasm] + pmet_r_3814_REV [Golgi membrane] -> phosphatidyl-L-serine (1-16:1, 2-16:1) [endoplasmic reticulum membrane]. phosphatidyl-L-serine (1-16:1, 2-16:1) transport, ER membrane-Golgi membrane (reversible) (No1), encoded by NEO1 [YIL048W].
- phosphatidyl-L-serine (1-16:1, 2-16:1) [endoplasmic reticulum membrane] -> 0.731948 phosphatidyl-L-serine backbone [endoplasmic reticulum membrane] + 0.508826 C16:1 chain [cytoplasm]. phosphatidyl-L-serine (1-16:1, 2-16:1) [endoplasmic reticulum membrane] SLIME rxn, no gene assigned.
- phosphatidyl-L-serine (1-16:1, 2-16:1) [endoplasmic reticulum membrane] -> phosphatidyl-L-serine (1-16:1, 2-16:1) [mitochondrial membrane]. phosphatidyl-L-serine (1-16:1, 2-16:1) transport, ER membrane-mitochondrial membrane, no gene assigned.
- phosphatidyl-L-serine (1-16:1, 2-16:1) [mitochondrial membrane] -> phosphatidyl-L-serine (1-16:1, 2-16:1) [endoplasmic reticulum membrane]. phosphatidyl-L-serine (1-16:1, 2-16:1) transport, ER membrane-mitochondrial membrane (reversible), no gene assigned.
- phosphatidyl-L-serine (1-16:1, 2-16:1) [endoplasmic reticulum membrane] -> phosphatidyl-L-serine (1-16:1, 2-16:1) [vacuolar membrane]. phosphatidyl-L-serine (1-16:1, 2-16:1) transport, ER membrane-vacuolar membrane, no gene assigned.
- phosphatidyl-L-serine (1-16:1, 2-16:1) [vacuolar membrane] -> phosphatidyl-L-serine (1-16:1, 2-16:1) [endoplasmic reticulum membrane]. phosphatidyl-L-serine (1-16:1, 2-16:1) transport, ER membrane-vacuolar membrane (reversible), no gene assigned.
- phosphatidyl-L-serine (1-16:1, 2-16:1) -> pmet_r_3814 in the endoplasmic reticulum membrane. phosphatidyl-L-serine (1-16:1, 2-16:1) transport, ER membrane-Golgi membrane (arm), encoded by NEO1 [YIL048W] or DNF3 [YMR162C].
- 2.1786e-06 holo_prot_Q12674 [cytoplasm] + pmet_r_3814 [endoplasmic reticulum membrane] -> phosphatidyl-L-serine (1-16:1, 2-16:1) [Golgi membrane]. phosphatidyl-L-serine (1-16:1, 2-16:1) transport, ER membrane-Golgi membrane (No2), encoded by DNF3 [YMR162C].
- phosphatidyl-L-serine (1-16:1, 2-16:1) [endoplasmic reticulum membrane] + 2.1786e-06 holo_prot_P40527 [cytoplasm] -> phosphatidyl-L-serine (1-16:1, 2-16:1) [cell envelope]. phosphatidyl-L-serine (1-16:1, 2-16:1) transport, ER membrane-cell envelope (No1), encoded by NEO1 [YIL048W].
- phosphatidyl-L-serine (1-16:1, 2-16:1) [cell envelope] + 2.1786e-06 holo_prot_P40527 [cytoplasm] -> phosphatidyl-L-serine (1-16:1, 2-16:1) [endoplasmic reticulum membrane]. phosphatidyl-L-serine (1-16:1, 2-16:1) transport, ER membrane-cell envelope (reversible) (No1), encoded by NEO1 [YIL048W].
- 2.1786e-06 holo_prot_Q12674 [cytoplasm] + pmet_r_3814_REV [Golgi membrane] -> phosphatidyl-L-serine (1-16:1, 2-16:1) [endoplasmic reticulum membrane]. phosphatidyl-L-serine (1-16:1, 2-16:1) transport, ER membrane-Golgi membrane (reversible) (No2), encoded by DNF3 [YMR162C].
- 2.1786e-06 holo_prot_P40527 [cytoplasm] + pmet_r_3815 [endoplasmic reticulum membrane] -> phosphatidyl-L-serine (1-18:0, 2-16:1) [Golgi membrane]. phosphatidyl-L-serine (1-18:0, 2-16:1) transport, ER membrane-Golgi membrane (No1), encoded by NEO1 [YIL048W].
- phosphatidyl-L-serine (1-18:0, 2-16:1) -> pmet_r_3815_REV in the Golgi membrane. phosphatidyl-L-serine (1-18:0, 2-16:1) transport, ER membrane-Golgi membrane (reversible) (arm), encoded by NEO1 [YIL048W] or DNF3 [YMR162C].
- 2.1786e-06 holo_prot_P40527 [cytoplasm] + pmet_r_3815_REV [Golgi membrane] -> phosphatidyl-L-serine (1-18:0, 2-16:1) [endoplasmic reticulum membrane]. phosphatidyl-L-serine (1-18:0, 2-16:1) transport, ER membrane-Golgi membrane (reversible) (No1), encoded by NEO1 [YIL048W].
- phosphatidyl-L-serine (1-18:0, 2-16:1) [endoplasmic reticulum membrane] -> 0.762018 phosphatidyl-L-serine backbone [endoplasmic reticulum membrane] + 0.254413 C16:1 chain [cytoplasm] + 0.284483 C18:0 chain [cytoplasm]. phosphatidyl-L-serine (1-18:0, 2-16:1) [endoplasmic reticulum membrane] SLIME rxn, no gene assigned.
- phosphatidyl-L-serine (1-18:0, 2-16:1) [endoplasmic reticulum membrane] -> phosphatidyl-L-serine (1-18:0, 2-16:1) [mitochondrial membrane]. phosphatidyl-L-serine (1-18:0, 2-16:1) transport, ER membrane-mitochondrial membrane, no gene assigned.
- phosphatidyl-L-serine (1-18:0, 2-16:1) [mitochondrial membrane] -> phosphatidyl-L-serine (1-18:0, 2-16:1) [endoplasmic reticulum membrane]. phosphatidyl-L-serine (1-18:0, 2-16:1) transport, ER membrane-mitochondrial membrane (reversible), no gene assigned.
- phosphatidyl-L-serine (1-18:0, 2-16:1) [endoplasmic reticulum membrane] -> phosphatidyl-L-serine (1-18:0, 2-16:1) [vacuolar membrane]. phosphatidyl-L-serine (1-18:0, 2-16:1) transport, ER membrane-vacuolar membrane, no gene assigned.
- phosphatidyl-L-serine (1-18:0, 2-16:1) [vacuolar membrane] -> phosphatidyl-L-serine (1-18:0, 2-16:1) [endoplasmic reticulum membrane]. phosphatidyl-L-serine (1-18:0, 2-16:1) transport, ER membrane-vacuolar membrane (reversible), no gene assigned.
- phosphatidyl-L-serine (1-18:0, 2-16:1) -> pmet_r_3815 in the endoplasmic reticulum membrane. phosphatidyl-L-serine (1-18:0, 2-16:1) transport, ER membrane-Golgi membrane (arm), encoded by NEO1 [YIL048W] or DNF3 [YMR162C].
- 2.1786e-06 holo_prot_Q12674 [cytoplasm] + pmet_r_3815 [endoplasmic reticulum membrane] -> phosphatidyl-L-serine (1-18:0, 2-16:1) [Golgi membrane]. phosphatidyl-L-serine (1-18:0, 2-16:1) transport, ER membrane-Golgi membrane (No2), encoded by DNF3 [YMR162C].
- phosphatidyl-L-serine (1-18:0, 2-16:1) [endoplasmic reticulum membrane] + 2.1786e-06 holo_prot_P40527 [cytoplasm] -> phosphatidyl-L-serine (1-18:0, 2-16:1) [cell envelope]. phosphatidyl-L-serine (1-18:0, 2-16:1) transport, ER membrane-cell envelope (No1), encoded by NEO1 [YIL048W].
- phosphatidyl-L-serine (1-18:0, 2-16:1) [cell envelope] + 2.1786e-06 holo_prot_P40527 [cytoplasm] -> phosphatidyl-L-serine (1-18:0, 2-16:1) [endoplasmic reticulum membrane]. phosphatidyl-L-serine (1-18:0, 2-16:1) transport, ER membrane-cell envelope (reversible) (No1), encoded by NEO1 [YIL048W].
- 2.1786e-06 holo_prot_Q12674 [cytoplasm] + pmet_r_3815_REV [Golgi membrane] -> phosphatidyl-L-serine (1-18:0, 2-16:1) [endoplasmic reticulum membrane]. phosphatidyl-L-serine (1-18:0, 2-16:1) transport, ER membrane-Golgi membrane (reversible) (No2), encoded by DNF3 [YMR162C].
- 2.1786e-06 holo_prot_P40527 [cytoplasm] + pmet_r_3816 [endoplasmic reticulum membrane] -> phosphatidyl-L-serine (1-18:1, 2-16:1) [Golgi membrane]. phosphatidyl-L-serine (1-18:1, 2-16:1) transport, ER membrane-Golgi membrane (No1), encoded by NEO1 [YIL048W].
- phosphatidyl-L-serine (1-18:1, 2-16:1) -> pmet_r_3816_REV in the Golgi membrane. phosphatidyl-L-serine (1-18:1, 2-16:1) transport, ER membrane-Golgi membrane (reversible) (arm), encoded by NEO1 [YIL048W] or DNF3 [YMR162C].
- 2.1786e-06 holo_prot_P40527 [cytoplasm] + pmet_r_3816_REV [Golgi membrane] -> phosphatidyl-L-serine (1-18:1, 2-16:1) [endoplasmic reticulum membrane]. phosphatidyl-L-serine (1-18:1, 2-16:1) transport, ER membrane-Golgi membrane (reversible) (No1), encoded by NEO1 [YIL048W].
- phosphatidyl-L-serine (1-18:1, 2-16:1) [endoplasmic reticulum membrane] -> 0.760002 phosphatidyl-L-serine backbone [endoplasmic reticulum membrane] + 0.254413 C16:1 chain [cytoplasm] + 0.282467 C18:1 chain [cytoplasm]. phosphatidyl-L-serine (1-18:1, 2-16:1) [endoplasmic reticulum membrane] SLIME rxn, no gene assigned.
- phosphatidyl-L-serine (1-18:1, 2-16:1) [endoplasmic reticulum membrane] -> phosphatidyl-L-serine (1-18:1, 2-16:1) [mitochondrial membrane]. phosphatidyl-L-serine (1-18:1, 2-16:1) transport, ER membrane-mitochondrial membrane, no gene assigned.
- phosphatidyl-L-serine (1-18:1, 2-16:1) [mitochondrial membrane] -> phosphatidyl-L-serine (1-18:1, 2-16:1) [endoplasmic reticulum membrane]. phosphatidyl-L-serine (1-18:1, 2-16:1) transport, ER membrane-mitochondrial membrane (reversible), no gene assigned.
- phosphatidyl-L-serine (1-18:1, 2-16:1) [endoplasmic reticulum membrane] -> phosphatidyl-L-serine (1-18:1, 2-16:1) [vacuolar membrane]. phosphatidyl-L-serine (1-18:1, 2-16:1) transport, ER membrane-vacuolar membrane, no gene assigned.
- phosphatidyl-L-serine (1-18:1, 2-16:1) [vacuolar membrane] -> phosphatidyl-L-serine (1-18:1, 2-16:1) [endoplasmic reticulum membrane]. phosphatidyl-L-serine (1-18:1, 2-16:1) transport, ER membrane-vacuolar membrane (reversible), no gene assigned.
- phosphatidyl-L-serine (1-18:1, 2-16:1) -> pmet_r_3816 in the endoplasmic reticulum membrane. phosphatidyl-L-serine (1-18:1, 2-16:1) transport, ER membrane-Golgi membrane (arm), encoded by NEO1 [YIL048W] or DNF3 [YMR162C].
- 2.1786e-06 holo_prot_Q12674 [cytoplasm] + pmet_r_3816 [endoplasmic reticulum membrane] -> phosphatidyl-L-serine (1-18:1, 2-16:1) [Golgi membrane]. phosphatidyl-L-serine (1-18:1, 2-16:1) transport, ER membrane-Golgi membrane (No2), encoded by DNF3 [YMR162C].
- phosphatidyl-L-serine (1-18:1, 2-16:1) [endoplasmic reticulum membrane] + 2.1786e-06 holo_prot_P40527 [cytoplasm] -> phosphatidyl-L-serine (1-18:1, 2-16:1) [cell envelope]. phosphatidyl-L-serine (1-18:1, 2-16:1) transport, ER membrane-cell envelope (No1), encoded by NEO1 [YIL048W].
- phosphatidyl-L-serine (1-18:1, 2-16:1) [cell envelope] + 2.1786e-06 holo_prot_P40527 [cytoplasm] -> phosphatidyl-L-serine (1-18:1, 2-16:1) [endoplasmic reticulum membrane]. phosphatidyl-L-serine (1-18:1, 2-16:1) transport, ER membrane-cell envelope (reversible) (No1), encoded by NEO1 [YIL048W].
- 2.1786e-06 holo_prot_Q12674 [cytoplasm] + pmet_r_3816_REV [Golgi membrane] -> phosphatidyl-L-serine (1-18:1, 2-16:1) [endoplasmic reticulum membrane]. phosphatidyl-L-serine (1-18:1, 2-16:1) transport, ER membrane-Golgi membrane (reversible) (No2), encoded by DNF3 [YMR162C].
- 2.1786e-06 holo_prot_P40527 [cytoplasm] + pmet_r_3817 [endoplasmic reticulum membrane] -> phosphatidyl-L-serine (1-16:0, 2-18:1) [Golgi membrane]. phosphatidyl-L-serine (1-16:0, 2-18:1) transport, ER membrane-Golgi membrane (No1), encoded by NEO1 [YIL048W].
- phosphatidyl-L-serine (1-16:0, 2-18:1) -> pmet_r_3817_REV in the Golgi membrane. phosphatidyl-L-serine (1-16:0, 2-18:1) transport, ER membrane-Golgi membrane (reversible) (arm), encoded by NEO1 [YIL048W] or DNF3 [YMR162C].
- 2.1786e-06 holo_prot_P40527 [cytoplasm] + pmet_r_3817_REV [Golgi membrane] -> phosphatidyl-L-serine (1-16:0, 2-18:1) [endoplasmic reticulum membrane]. phosphatidyl-L-serine (1-16:0, 2-18:1) transport, ER membrane-Golgi membrane (reversible) (No1), encoded by NEO1 [YIL048W].
- phosphatidyl-L-serine (1-16:0, 2-18:1) [endoplasmic reticulum membrane] -> 0.762018 phosphatidyl-L-serine backbone [endoplasmic reticulum membrane] + 0.256429 C16:0 chain [cytoplasm] + 0.282467 C18:1 chain [cytoplasm]. phosphatidyl-L-serine (1-16:0, 2-18:1) [endoplasmic reticulum membrane] SLIME rxn, no gene assigned.
- phosphatidyl-L-serine (1-16:0, 2-18:1) [endoplasmic reticulum membrane] -> phosphatidyl-L-serine (1-16:0, 2-18:1) [mitochondrial membrane]. phosphatidyl-L-serine (1-16:0, 2-18:1) transport, ER membrane-mitochondrial membrane, no gene assigned.
- phosphatidyl-L-serine (1-16:0, 2-18:1) [mitochondrial membrane] -> phosphatidyl-L-serine (1-16:0, 2-18:1) [endoplasmic reticulum membrane]. phosphatidyl-L-serine (1-16:0, 2-18:1) transport, ER membrane-mitochondrial membrane (reversible), no gene assigned.
- phosphatidyl-L-serine (1-16:0, 2-18:1) [endoplasmic reticulum membrane] -> phosphatidyl-L-serine (1-16:0, 2-18:1) [vacuolar membrane]. phosphatidyl-L-serine (1-16:0, 2-18:1) transport, ER membrane-vacuolar membrane, no gene assigned.
- phosphatidyl-L-serine (1-16:0, 2-18:1) [vacuolar membrane] -> phosphatidyl-L-serine (1-16:0, 2-18:1) [endoplasmic reticulum membrane]. phosphatidyl-L-serine (1-16:0, 2-18:1) transport, ER membrane-vacuolar membrane (reversible), no gene assigned.
- phosphatidyl-L-serine (1-16:0, 2-18:1) -> pmet_r_3817 in the endoplasmic reticulum membrane. phosphatidyl-L-serine (1-16:0, 2-18:1) transport, ER membrane-Golgi membrane (arm), encoded by NEO1 [YIL048W] or DNF3 [YMR162C].
- 2.1786e-06 holo_prot_Q12674 [cytoplasm] + pmet_r_3817 [endoplasmic reticulum membrane] -> phosphatidyl-L-serine (1-16:0, 2-18:1) [Golgi membrane]. phosphatidyl-L-serine (1-16:0, 2-18:1) transport, ER membrane-Golgi membrane (No2), encoded by DNF3 [YMR162C].
- phosphatidyl-L-serine (1-16:0, 2-18:1) [endoplasmic reticulum membrane] + 2.1786e-06 holo_prot_P40527 [cytoplasm] -> phosphatidyl-L-serine (1-16:0, 2-18:1) [cell envelope]. phosphatidyl-L-serine (1-16:0, 2-18:1) transport, ER membrane-cell envelope (No1), encoded by NEO1 [YIL048W].
- phosphatidyl-L-serine (1-16:0, 2-18:1) [cell envelope] + 2.1786e-06 holo_prot_P40527 [cytoplasm] -> phosphatidyl-L-serine (1-16:0, 2-18:1) [endoplasmic reticulum membrane]. phosphatidyl-L-serine (1-16:0, 2-18:1) transport, ER membrane-cell envelope (reversible) (No1), encoded by NEO1 [YIL048W].
- 2.1786e-06 holo_prot_Q12674 [cytoplasm] + pmet_r_3817_REV [Golgi membrane] -> phosphatidyl-L-serine (1-16:0, 2-18:1) [endoplasmic reticulum membrane]. phosphatidyl-L-serine (1-16:0, 2-18:1) transport, ER membrane-Golgi membrane (reversible) (No2), encoded by DNF3 [YMR162C].
- 2.1786e-06 holo_prot_P40527 [cytoplasm] + pmet_r_3818 [endoplasmic reticulum membrane] -> phosphatidyl-L-serine (1-16:1, 2-18:1) [Golgi membrane]. phosphatidyl-L-serine (1-16:1, 2-18:1) transport, ER membrane-Golgi membrane (No1), encoded by NEO1 [YIL048W].
- phosphatidyl-L-serine (1-16:1, 2-18:1) -> pmet_r_3818_REV in the Golgi membrane. phosphatidyl-L-serine (1-16:1, 2-18:1) transport, ER membrane-Golgi membrane (reversible) (arm), encoded by NEO1 [YIL048W] or DNF3 [YMR162C].
- 2.1786e-06 holo_prot_P40527 [cytoplasm] + pmet_r_3818_REV [Golgi membrane] -> phosphatidyl-L-serine (1-16:1, 2-18:1) [endoplasmic reticulum membrane]. phosphatidyl-L-serine (1-16:1, 2-18:1) transport, ER membrane-Golgi membrane (reversible) (No1), encoded by NEO1 [YIL048W].
- phosphatidyl-L-serine (1-16:1, 2-18:1) [endoplasmic reticulum membrane] -> 0.760002 phosphatidyl-L-serine backbone [endoplasmic reticulum membrane] + 0.254413 C16:1 chain [cytoplasm] + 0.282467 C18:1 chain [cytoplasm]. phosphatidyl-L-serine (1-16:1, 2-18:1) [endoplasmic reticulum membrane] SLIME rxn, no gene assigned.
- phosphatidyl-L-serine (1-16:1, 2-18:1) [endoplasmic reticulum membrane] -> phosphatidyl-L-serine (1-16:1, 2-18:1) [mitochondrial membrane]. phosphatidyl-L-serine (1-16:1, 2-18:1) transport, ER membrane-mitochondrial membrane, no gene assigned.
- phosphatidyl-L-serine (1-16:1, 2-18:1) [mitochondrial membrane] -> phosphatidyl-L-serine (1-16:1, 2-18:1) [endoplasmic reticulum membrane]. phosphatidyl-L-serine (1-16:1, 2-18:1) transport, ER membrane-mitochondrial membrane (reversible), no gene assigned.
- phosphatidyl-L-serine (1-16:1, 2-18:1) [endoplasmic reticulum membrane] -> phosphatidyl-L-serine (1-16:1, 2-18:1) [vacuolar membrane]. phosphatidyl-L-serine (1-16:1, 2-18:1) transport, ER membrane-vacuolar membrane, no gene assigned.
- phosphatidyl-L-serine (1-16:1, 2-18:1) [vacuolar membrane] -> phosphatidyl-L-serine (1-16:1, 2-18:1) [endoplasmic reticulum membrane]. phosphatidyl-L-serine (1-16:1, 2-18:1) transport, ER membrane-vacuolar membrane (reversible), no gene assigned.
- phosphatidyl-L-serine (1-16:1, 2-18:1) -> pmet_r_3818 in the endoplasmic reticulum membrane. phosphatidyl-L-serine (1-16:1, 2-18:1) transport, ER membrane-Golgi membrane (arm), encoded by NEO1 [YIL048W] or DNF3 [YMR162C].
- 2.1786e-06 holo_prot_Q12674 [cytoplasm] + pmet_r_3818 [endoplasmic reticulum membrane] -> phosphatidyl-L-serine (1-16:1, 2-18:1) [Golgi membrane]. phosphatidyl-L-serine (1-16:1, 2-18:1) transport, ER membrane-Golgi membrane (No2), encoded by DNF3 [YMR162C].
- phosphatidyl-L-serine (1-16:1, 2-18:1) [endoplasmic reticulum membrane] + 2.1786e-06 holo_prot_P40527 [cytoplasm] -> phosphatidyl-L-serine (1-16:1, 2-18:1) [cell envelope]. phosphatidyl-L-serine (1-16:1, 2-18:1) transport, ER membrane-cell envelope (No1), encoded by NEO1 [YIL048W].
- phosphatidyl-L-serine (1-16:1, 2-18:1) [cell envelope] + 2.1786e-06 holo_prot_P40527 [cytoplasm] -> phosphatidyl-L-serine (1-16:1, 2-18:1) [endoplasmic reticulum membrane]. phosphatidyl-L-serine (1-16:1, 2-18:1) transport, ER membrane-cell envelope (reversible) (No1), encoded by NEO1 [YIL048W].